MapMan bin: Protein homeostasis > protein quality control > Hsp60 chaperone system > Hsp60-co-chaperone (Hsp10)
Species: Populus trichocarpa
Database: MapMan bin assignment (PLAZA 5.0)
Identifier: 19.1.7.3
Parent bin: Protein homeostasis > protein quality control > Hsp60 chaperone system

Genes assigned to this bin (6):
LOC7459779, LOC7475031, LOC7480115, LOC7453907, LOC7488405, LOC18105034
